# RNA biosynthesis > organelle machinery > RNA polymerase activities > plastid-encoded RNA polymerase (PEP) complex > essential co-factor components > component PAP1/TAC3

Organism: Aquilegia oxysepala
Source: MapMan bin assignment (PLAZA 5.0)

Genes assigned to this bin (1):
- Aqoxy2G03815

Identifier: 15.6.1.2.2.1
Parent bin: RNA biosynthesis > organelle machinery > RNA polymerase activities > plastid-encoded RNA polymerase (PEP) complex > essential co-factor components
